A KEGG organism pathway
Organism: Neisseria dumasiana (Prokaryotes > Bacteria > Betaproteobacteria > Neisseria)
Projected from a reference pathway through KEGG orthologs, so not all of it need apply to this organism.

Reaction sequence 1
Step 1: Benzene => Phenol. Benzene + Oxygen + NADH + H+ <=> Phenol + NAD+ + H2O (R10042, EC 1.14.13.244). Catalysed by phenol/toluene 2-monooxygenase (NADH) P3/A3: LVJ88_00560; phenol/toluene 2-monooxygenase (NADH) P1/A1: LVJ88_00550; phenol/toluene 2-monooxygenase (NADH) P2/A2: LVJ88_00555; phenol/toluene 2-monooxygenase (NADH) P4/A4: LVJ88_00565; phenol/toluene 2-monooxygenase (NADH) P5/A5: LVJ88_00570; phenol/toluene 2-monooxygenase (NADH) P0/A0: LVJ88_00545.
Step 2: Phenol => Catechol. Phenol + Oxygen + NADH + H+ <=> Catechol + NAD+ + H2O (R10043, EC 1.14.13.244). Catalysed by phenol/toluene 2-monooxygenase (NADH) P3/A3: LVJ88_00560; phenol/toluene 2-monooxygenase (NADH) P1/A1: LVJ88_00550; phenol/toluene 2-monooxygenase (NADH) P2/A2: LVJ88_00555; phenol/toluene 2-monooxygenase (NADH) P4/A4: LVJ88_00565; phenol/toluene 2-monooxygenase (NADH) P5/A5: LVJ88_00570; phenol/toluene 2-monooxygenase (NADH) P0/A0: LVJ88_00545.

Further reactions
Catechol => cis,cis-Muconate. Catechol + Oxygen <=> cis,cis-Muconate (R00817, EC 1.13.11.1). Catalysed by catechol 1,2-dioxygenase: LVJ88_04710.
Cyclohexane-1-carboxylate => trans-4-Hydroxycyclohexanecarboxylate. Cyclohexane-1-carboxylate + 2 Reduced ferredoxin + Oxygen + 2 H+ <=> trans-4-Hydroxycyclohexanecarboxylate + 2 Oxidized ferredoxin + H2O (R13327, EC 1.14.15.40). Catalysed by ferredoxin, 2Fe-2S: fdx (LVJ88_04305).
Catechol => 2-Hydroxymuconate semialdehyde. Catechol + Oxygen <=> 2-Hydroxymuconate semialdehyde (R00816, EC 1.13.11.2). Catalysed by catechol 2,3-dioxygenase: LVJ88_00600.
2-Hydroxy-2,4-pentadienoate => 4-Hydroxy-2-oxopentanoate. 2-Hydroxy-2,4-pentadienoate + H2O <=> 4-Hydroxy-2-oxopentanoate (R02601, EC 4.2.1.80). Catalysed by 2-oxopent-4-enoate/cis-2-oxohex-4-enoate hydratase: dmpE (LVJ88_00610).
4-Hydroxy-2-oxopentanoate => Acetaldehyde + Pyruvate. Acetaldehyde + Pyruvate <=> 4-Hydroxy-2-oxopentanoate (R00750, EC 4.1.3.39). Catalysed by 4-hydroxy-2-oxovalerate/4-hydroxy-2-oxohexanoate aldolase: dmpG (LVJ88_00580).
Acetaldehyde <=> Acetyl-CoA. Acetaldehyde + CoA + NAD+ <=> Acetyl-CoA + NADH + H+ (R00228, EC 1.2.1.10). Catalysed by acetaldehyde/propanal dehydrogenase: LVJ88_00575.
2-Hydroxymuconate semialdehyde => 2-Hydroxymuconate. 2-Hydroxymuconate semialdehyde + NAD+ + H2O <=> 2-Hydroxymuconate + NADH + H+ (R02762, EC 1.2.1.85). Catalysed by aminomuconate-semialdehyde/2-hydroxymuconate-6-semialdehyde dehydrogenase: LVJ88_00605.
2-Hydroxymuconate <=> gamma-Oxalocrotonate (R03966, EC 5.3.2.6). Catalysed by 4-oxalocrotonate tautomerase: LVJ88_00590.
gamma-Oxalocrotonate => 2-Hydroxy-2,4-pentadienoate. gamma-Oxalocrotonate <=> 2-Hydroxy-2,4-pentadienoate + CO2 (R02602, EC 4.1.1.77). Catalysed by 2-oxo-3-hexenedioate decarboxylase: dmpH (LVJ88_00585).
2-Maleylacetate => 3-Oxoadipate. 3-Oxoadipate + NAD+ <=> 2-Maleylacetate + NADH + H+ (R02988, EC 1.3.1.32). Catalysed by maleylacetate reductase: LVJ88_04715.
3-Oxoadipate => 3-Oxoadipyl-CoA. Succinyl-CoA + 3-Oxoadipate <=> Succinate + 3-Oxoadipyl-CoA (R02990, EC 2.8.3.6). Catalysed by 3-oxoadipate CoA-transferase, alpha subunit: LVJ88_06045; 3-oxoadipate CoA-transferase, beta subunit: LVJ88_06050.
3-Oxoadipyl-CoA => Succinyl-CoA + Acetyl-CoA. Succinyl-CoA + Acetyl-CoA <=> CoA + 3-Oxoadipyl-CoA (R00829, EC 2.3.1.174). Catalysed by 3-oxoadipyl-CoA thiolase: pcaF (LVJ88_06055).
2-Maleylacetate => 3-Oxoadipate. 3-Oxoadipate + NADP+ <=> 2-Maleylacetate + NADPH + H+ (R02989, EC 1.3.1.32). Catalysed by maleylacetate reductase: LVJ88_04715.
3-Sulfocatechol => 2-Hydroxymuconate. 3-Sulfocatechol + Oxygen + H2O <=> 2-Hydroxymuconate + Sulfite (R07795, EC 1.13.11.2). Catalysed by catechol 2,3-dioxygenase: LVJ88_00600.

This pathway is Benzoate degradation - Neisseria dumasiana.
KEGG pathway ndu00362
Class: Metabolism > Xenobiotics biodegradation and metabolism

Modules complete in this genome
Benzene degradation, benzene => catechol (M00548)
Catechol meta-cleavage, catechol => acetyl-CoA / 4-methylcatechol => propanoyl-CoA (M00569)
